SNIP1: predicted functional interactions
Reactome functional interaction network. Organism: Homo sapiens.

SNIP1 has a predicted functional interaction (classifier score) with ARGLU1 (0.91), CDK13 (0.92), CPSF2 (0.93), DHX8 (0.90), REXO4 (0.89), SFPQ (0.89), THRAP3 (0.92), XRN2 (0.88), YTHDC1 (0.93), ZRANB2 (0.91).